One subsystem of Gut microbiome atlas model msp_1994, a genome-scale metabolic model of unclassified Prevotella (metagenomic species pangenome msp_1994): 3 reactions.
The model file names no subsystems; reactions are grouped by the subsystem or pathway that their identifiers have in BiGG, VMH, KEGG or MetaCyc, so a group may be only a fragment of its pathway.

1. myo-Inositol 1-phosphate phosphahydrolase, EC 3.1.3.25
   H2O + Inositol 1-phosphate → Phosphate + H+ + L-Inositol  (cytosol)

2. myo-Inositol 4-phosphate phosphahydrolase, EC 3.1.3.25
   H2O + Inositol 4-phosphate → Phosphate + H+ + L-Inositol  (cytosol)

3. ATP:1-Phosphatidyl-1D-myo-inositol 4-phosphotransferase, EC 2.7.1.67
   ATP + 1-Phosphatidyl-myo-inositol → ADP + Phosphatidylinositol 4-phosphate  (cytosol)

Subsystem: Inositol phosphate metabolism